Organism: Microbacterium ginsengisoli. Proteins placed by automatic annotation (unreviewed entries).

Sub-pathway: dimethylallyl diphosphate from (2E)-4-hydroxy-3-methylbutenyl diphosphate
Step 1 of 1: 4-hydroxy-3-methylbut-2-enyl diphosphate reductase (EC 1.17.7.4). Genes: ispH_1 (RR49_02820, A0A0F0LP51)
  isopentenyl diphosphate + 2 oxidized [2Fe-2S]-[ferredoxin] + H2O = (2E)-4-hydroxy-3-methylbut-2-enyl diphosphate + 2 reduced [2Fe-2S]-[ferredoxin] + 2 H(+) [RHEA:24488]
  dimethylallyl diphosphate + 2 oxidized [2Fe-2S]-[ferredoxin] + H2O = (2E)-4-hydroxy-3-methylbut-2-enyl diphosphate + 2 reduced [2Fe-2S]-[ferredoxin] + 2 H(+) [RHEA:24825]

Sub-pathway: dimethylallyl diphosphate from isopentenyl diphosphate
Step 1 of 1: isopentenyl-diphosphate Delta-isomerase (EC 5.3.3.2). Genes: idi (RR49_01035, A0A0F0LVH7)
  isopentenyl diphosphate = dimethylallyl diphosphate [RHEA:23284]

Pathway: dimethylallyl diphosphate biosynthesis (isoprenoid biosynthesis) in Microbacterium ginsengisoli.
